Organism: Lonicera japonica
Source: MapMan bin assignment (PLAZA 5.0)

Genes assigned to this bin (3):
- Lj5A46T60
- Lj9A518T89
- Lj9A443G57

MapMan bin: RNA processing > pre-mRNA splicing > U2-type-intron-specific major spliceosome > U1 small nuclear ribonucleoprotein particle (snRNP) > pre-mRNA splicing regulator (DDX5)
Identifier: 16.2.1.1.4
Parent bin: RNA processing > pre-mRNA splicing > U2-type-intron-specific major spliceosome > U1 small nuclear ribonucleoprotein particle (snRNP)
